Cellular respiration > oxidative phosphorylation > NADH dehydrogenase complex > non-core modules > carbonic anhydrase module > component CA
Zea mays, MapMan bin assignment (MapMan store resource 537)

Identifier: 2.4.1.4.10.1
Parent bin: Cellular respiration > oxidative phosphorylation > NADH dehydrogenase complex > non-core modules > carbonic anhydrase module

Genes assigned to this bin (3):
- LOC100382844 (Gamma carbonic anhydrase 2 mitochondrial)
- LOC100217184 (Gamma carbonic anhydrase 1 mitochondrial)
- LOC103634649 (gamma carbonic anhydrase 1, mitochondrial-like)
